A KEGG organism pathway
Organism: Enterococcus faecalis D32 (Prokaryotes > Bacteria > Bacilli > Enterococcus)
Derived from the reference map by orthology, which does not show that the pathway is active here.

Reaction sequence 1 (genes listed for only part of it)
Step 1: Phosphoenolpyruvate + D-Erythrose 4-phosphate => 2-Dehydro-3-deoxy-D-arabino-heptonate 7-phosphate. Phosphoenolpyruvate + D-Erythrose 4-phosphate + H2O <=> 2-Dehydro-3-deoxy-D-arabino-heptonate 7-phosphate + Orthophosphate (R01826, EC 2.5.1.54). Catalysed by 3-deoxy-7-phosphoheptulonate synthase: EFD32_1305.
Step 2: 2-Dehydro-3-deoxy-D-arabino-heptonate 7-phosphate => 3-Dehydroquinate. 2-Dehydro-3-deoxy-D-arabino-heptonate 7-phosphate <=> 3-Dehydroquinate + Orthophosphate (R03083, EC 4.2.3.4). Catalysed by 3-dehydroquinate synthase: EFD32_1306.
Step 3: 3-Dehydroquinate <=> 3-Dehydroshikimate. 3-Dehydroquinate <=> 3-Dehydroshikimate + H2O (R03084, EC 4.2.1.10). Catalysed by 3-dehydroquinate dehydratase I: EFD32_1464.
Step 4: 3-Dehydroshikimate <=> Shikimate. Reaction R02413. No gene is listed for this step.
Step 5: Shikimate => Shikimate 3-phosphate. ATP + Shikimate <=> ADP + Shikimate 3-phosphate (R02412, EC 2.7.1.71). Catalysed by shikimate kinase: EFD32_1310.
Step 6: Shikimate 3-phosphate <=> 5-O-(1-Carboxyvinyl)-3-phosphoshikimate. Phosphoenolpyruvate + Shikimate 3-phosphate <=> Orthophosphate + 5-O-(1-Carboxyvinyl)-3-phosphoshikimate (R03460, EC 2.5.1.19). Catalysed by 3-phosphoshikimate 1-carboxyvinyltransferase: EFD32_1309.
Step 7: 5-O-(1-Carboxyvinyl)-3-phosphoshikimate => Chorismate. 5-O-(1-Carboxyvinyl)-3-phosphoshikimate <=> Chorismate + Orthophosphate (R01714, EC 4.2.3.5). Catalysed by chorismate synthase: EFD32_1307.

Further reactions
  Prephenate => Phenylpyruvate. Prephenate <=> Phenylpyruvate + H2O + CO2 (R01373, EC 4.2.1.51). Catalysed by prephenate dehydratase: EFD32_1311.
  Prephenate <=> 3-(4-Hydroxyphenyl)pyruvate. Prephenate + NAD+ <=> 3-(4-Hydroxyphenyl)pyruvate + CO2 + NADH + H+ (R01728, EC 1.3.1.12). Catalysed by prephenate dehydrogenase: EFD32_1308.
  L-Arogenate => L-Phenylalanine. L-Arogenate <=> L-Phenylalanine + H2O + CO2 (R00691, EC 4.2.1.51). Catalysed by prephenate dehydratase: EFD32_1311.

Compounds on the reference map, across all species
Phosphoenolpyruvate; L-Tryptophan; L-Phenylalanine; L-Tyrosine; Anthranilate; 5-Phospho-alpha-D-ribose 1-diphosphate; Phenylpyruvate; 3,4-Dihydroxybenzoate; Chorismate; Prephenate; D-Erythrose 4-phosphate; Quinate; D-Fructose 1,6-bisphosphate; L-Aspartate 4-semialdehyde; Indole; Shikimate; 3-Hydroxybenzoate; L-Arogenate; 3-Dehydroquinate; D-Fructose 1-phosphate; 3-(4-Hydroxyphenyl)pyruvate; 5-O-(1-Carboxyvinyl)-3-phosphoshikimate; 1-(2-Carboxyphenylamino)-1-deoxy-D-ribulose 5-phosphate; 3-Dehydroshikimate; Shikimate 3-phosphate; Indoleglycerol phosphate; N-(5-Phospho-D-ribosyl)anthranilate; 2-Dehydro-3-deoxy-D-arabino-heptonate 7-phosphate; 6-Deoxy-5-ketofructose 1-phosphate; 2-Amino-3,7-dideoxy-D-threo-hept-6-ulosonic acid; L-Homophenylalanine; 2-Oxo-4-phenylbutyric acid; 2-Benzylmalic acid; 3-Benzylmalic acid; (4R,5R)-4,5-Dihydroxycyclohexa-1(6),2-diene-1-carboxylate

The pathway described above: Phenylalanine, tyrosine and tryptophan biosynthesis - Enterococcus faecalis D32
KEGG pathway efd00400
Class: Metabolism > Amino acid metabolism

Related pathways
  Glycolysis / Gluconeogenesis; Pentose phosphate pathway; Ubiquinone and other terpenoid-quinone biosynthesis; Tyrosine metabolism; Benzoate degradation; Tryptophan metabolism; Carbon fixation by Calvin cycle; Folate biosynthesis
